Organism: Kiloniella spongiae. Proteins placed by automatic annotation (unreviewed entries).

Sub-pathway: sulfite from sulfate
Step 1 of 3: sulfate adenylyltransferase (EC 2.7.7.4). Genes: cysD (WH96_11810, A0A0H2MEE8)
  sulfate + ATP + H(+) = adenosine 5'-phosphosulfate + diphosphate [RHEA:18133]
Step 1 of 3: sulfate adenylyltransferase (EC 2.7.7.4); adenylyl-sulfate kinase (EC 2.7.1.25). Genes: cysC (WH96_11815, A0A0H2MI75)
  sulfate + ATP + H(+) = adenosine 5'-phosphosulfate + diphosphate [RHEA:18133]
  adenosine 5'-phosphosulfate + ATP = 3'-phosphoadenylyl sulfate + ADP + H(+) [RHEA:24152]

Pathway: hydrogen sulfide biosynthesis (sulfur metabolism) in Kiloniella spongiae.
